# Coenzyme metabolism > biotin biosynthesis > 7-keto-8-aminopelargonic acid (KAPA) synthase

Organism: Chenopodium quinoa
Source: MapMan bin assignment (PLAZA 5.0)

Genes assigned to this bin (2):
- AUR62012431
- AUR62031554

Identifier: 7.6.1
Parent bin: Coenzyme metabolism > biotin biosynthesis
